Pentose phosphate pathway in Candidatus Tremblaya princeps PCIT

Genome GCA_000219195.1 (Betaproteobacteria); 1 of 8 orthologous groups present.

- TalB, Transaldolase (COG0176; EC 2.2.1.2): TPPCIT_148 (AEI75200.1, 311 aa)
  D-sedoheptulose 7-phosphate + D-glyceraldehyde 3-phosphate = D-erythrose 4-phosphate + beta-D-fructose 6-phosphate
Not found in this genome: Zwf (COG0364), Pgl (COG0363), Gnd (COG0362), Rpe (COG0036), RpiA (COG0120), RpiB (COG0698), TktA (COG0021)
